Pathway: Glycosaminoglycan degradation - Xenia sp. Carnegie-2017 (soft corals)
KEGG pathway xen00531
Organism: Xenia sp. Carnegie-2017 (soft corals) (Eukaryotes > Animals > other Eumetazoa > Cnidarians)
Genes are placed on KEGG's reference pathway by orthology. The organism may not use every step.
Only part of this genome's gene assignments is listed here.
Class: Metabolism > Glycan biosynthesis and metabolism

Keratan sulfate degradation (module M00079, partly present)
1) Keratan sulfate => (Gal)2 (GlcNAc)2 (S)3. Reaction R07805.
2) (Gal)2 (GlcNAc)2 (S)3 => (Gal)2 (GlcNAc)2 (S)2. Reaction R07806.
3) (Gal)2 (GlcNAc)2 (S)2 => (Gal)1 (GlcNAc)2 (S)2. G01977 + H2O <=> G13073 + D-Galactose (R07807, EC 3.2.1.23). Catalysed by beta-galactosidase: 124440533, 124440825, 124440826.
4) (Gal)1 (GlcNAc)2 (S)2 => (Gal)1 (GlcNAc)2 (S)1. Reaction R07808.
5) (Gal)1 (GlcNAc)2 (S)1 => (Gal)1 (GlcNAc)1 (S)1. G13074 + H2O <=> G01391 + N-Acetyl-D-glucosamine (R07809, EC 3.2.1.52). Catalysed by hexosaminidase: 124446129.
  Alternative to steps 4-5: (Gal)1 (GlcNAc)2 (S)2 => (Gal)1 (GlcNAc)1 (S)1. G13073 + H2O <=> G01391 + N-Acetyl-D-glucosamine 6-sulfate (R07810, EC 3.2.1.52). Catalysed by hexosaminidase: 124446129.

Chondroitin sulfate degradation (module M00077, partly present)
1) (GalNAc)2 (GlcA)1 (S)2 => (GalNAc)2 (GlcA)1 (S)1. G12336 + H2O <=> G13043 + Sulfate (R07823, EC 3.1.6.12). Catalysed by arylsulfatase B: 124457929.
2) (GalNAc)2 (GlcA)1 (S)1 => DWA-2. G13043 + H2O <=> DWA-2 + N-Acetylgalactosamine (R07824, EC 3.2.1.35). Catalysed by hyaluronoglucosaminidase: 124444472.

Further reactions
  (GlcA)2 (GlcN)1 (GlcNAc)1 (S)3 => (GlcA)2 (GlcN)1 (GlcNAc)1 (S)2. G13036 + H2O <=> G13037 + Sulfate (R07814, EC 3.10.1.1). Catalysed by N-sulfoglucosamine sulfohydrolase: 124439540.
  (GlcA)2 (GlcN)1 (GlcNAc)1 (S)2 => (GlcA)2 (GlcNAc)2 (S)2. Acetyl-CoA + G13037 <=> CoA + G13038 (R07815, EC 2.3.1.78). Catalysed by heparan-alpha-glucosaminide N-acetyltransferase: 124456884.
  (GlcA)2 (GlcNAc)2 (S)2 => (GlcA)2 (GlcNAc)1 (S)2. G13038 + H2O <=> G13039 + N-Acetyl-D-glucosamine (R07816, EC 3.2.1.50). Catalysed by alpha-N-acetylglucosaminidase: 124436322.
  (GlcA)2 (GlcNAc)1 (S)1 => (GlcA)1 (GlcNAc)1 (S)1. G13040 + H2O <=> G09660 + D-Glucuronate (R07818, EC 3.2.1.31). Catalysed by beta-glucuronidase: 124434445, 124434446.
  (GalNAc)2 (GlcA)1 (S)2 => DWA-2. G12336 + H2O <=> DWA-2 + N-Acetylgalactosamine 4-sulfate (R07825, EC 3.2.1.35). Catalysed by hyaluronoglucosaminidase: 124444472.
  Hyaluronic acid => (GlcA)2 (GlcNAc)2. Hyaluronic acid + H2O <=> Hyaluronic acid + G00526 (R10905, EC 3.2.1.35). Catalysed by hyaluronoglucosaminidase: 124444472.
  (GlcA)2 (GlcNAc)2 => (GlcA)1 (GlcNAc)2. G00526 + H2O <=> G00711 + D-Glucuronate (R10830, EC 3.2.1.31). Catalysed by beta-glucuronidase: 124434445, 124434446.
